Coenzymes and prosthetic groups in Cystobacter fuscus DSM 2262
Subsystem of EMBL GEMs Cystobacter fuscus DSM 2262, a genome-scale metabolic model of Cystobacter fuscus DSM 2262. It holds 4 reactions and 3 genes.
The model file names no subsystems; reactions are grouped by the subsystem or pathway that their identifiers have in BiGG, VMH, KEGG or MetaCyc, so a group may be only a fragment of its pathway.

reaction | equation | compartment | EC | gene rule | PMID
4 amino 5 hydroxymethyl 2 methylpyrimidine synthetase | 5-amino-1-(5-phospho-D-ribosyl)imidazole + H2O => 4-Amino-5-hydroxymethyl-2-methylpyrimidine + Glycolaldehyde + 0.5 O2 + Phosphate | cytosol | - | WP_002626277.1 | -
Uroporphyrinogen methyltransferase | 2 S-Adenosyl-L-methionine + Uroporphyrinogen III => 2 S-Adenosyl-L-homocysteine + 2 H+ + Dihydrosirohydrochlorin | cytosol | 2.1.1.107 | WP_002628344.1 | -
Sirohydrochlorin dehydrogenase  NAD | Nicotinamide adenine dinucleotide + Dihydrosirohydrochlorin => H+ + Nicotinamide adenine dinucleotide - reduced + Sirohydrochlorin | cytosol | 1.3.1.76 | - | -
Sirohydrochlorin ferrochetalase | Fe2+ + Sirohydrochlorin => 2 H+ + Siroheme | cytosol | 4.99.1.4 | WP_002628300.1 | -

Genes: WP_002626277.1, WP_002628300.1, WP_002628344.1